# Aicardi-Goutieres syndrome 7

Organism: Mus musculus
Source: Rat Genome Database disease ontology annotations
Evidence codes: ISO sequence orthology

A Aicardi-Goutieres syndrome characterized by severe neurologic impairment and that has material basis in heterozygous gain-of-function mutation in the IFIH1 gene on chromosome 2q24.2.

Genes annotated directly (1):
- Ifih1 (interferon induced with helicase C domain 1): ISO from OMIM; ISO from ClinVar PMID:16199547

Identifier: DOID:0061361
Synonyms: AGS7
Parent terms: is a Aicardi-Goutieres syndrome; is a autosomal dominant disease
